Glycine, serine and threonine metabolism in Fictibacillus gelatini DSM 15865
Subsystem of EMBL GEMs Fictibacillus gelatini DSM 15865, a genome-scale metabolic model of Fictibacillus gelatini DSM 15865. It holds 4 reactions and 4 genes.
The model file names no subsystems; reactions are grouped by the subsystem or pathway that their identifiers have in BiGG, VMH, KEGG or MetaCyc, so a group may be only a fragment of its pathway.

- Betaine aldehyde + H2O + NAD+ => Glycine betaine + 2 H+ + NADH in the cytosol. Betaine-aldehyde dehydrogenase (EC 1.2.1.8), encoded by WP_026678276.1 or WP_026678464.1.
- Glycine betaine + L-Homocysteine => L-Methionine + N,N-Dimethylglycine in the cytosol. Betaine-homocysteine S-methyltransferase (EC 2.1.1.5), no gene assigned.
- FAD + H2O + N,N-Dimethylglycine <=> FADH2 + Formaldehyde + Sarcosine in the cytosol. DMGDH, no gene assigned.
- Glycine + H+ + Lipoylprotein => CO2 + S Aminomethyldihydrolipoylprotein in the cytosol. Glycine-cleavage complex (EC 1.4.4.2), encoded by WP_026676800.1 and WP_026676801.1.

Genes: WP_026678276.1, WP_026678464.1, WP_026676800.1, WP_026676801.1